Aldob
Organism: Mus musculus (translated from human by orthology)
Identifier: Q91Y97
Protein name: Fructose-bisphosphate aldolase B

Regulation collected from pathway and interaction resources:
- Hnf4a (Hepatocyte nuclear factor 4-alpha) acts on Aldob [SPIKE; PMID 15933209]
- Signalling regulators without a cited paper, each activates Aldob: Foxa2, Hnf1b [Wang]
- Dbp (D site-binding protein) induces transcription of Aldob [ExTRI, SIGNOR, TRRUST, DoRothEA confidence D; PMID 7843280, 8165139, 8383844]
- Foxm1 represses transcription of Aldob [ExTRI, NTNU.Curated; PMID 1956774, 7843280, 8383844]
- Cebpa (CCAAT/enhancer-binding protein alpha) induces transcription of Aldob [ExTRI, GEREDB, NTNU.Curated, PAZAR, DoRothEA confidence D; PMID 12034748, 7843280]
- Hnf1b (Hepatocyte nuclear factor 1-beta) represses transcription of Aldob [ExTRI, GEREDB, NTNU.Curated; PMID 7843280, 8383844]
- Hnf4a (Hepatocyte nuclear factor 4-alpha) induces transcription of Aldob [ARACNe-GTEx, DoRothEA-A, ExTRI, ORegAnno, PAZAR, DoRothEA confidence A; PMID 15933209, 19252740]
- Ncoa1 (Nuclear receptor coactivator 1) induces transcription of Aldob [SIGNOR; PMID 16891307]
- Ppargc1a (Peroxisome proliferator-activated receptor gamma coactivator 1-alpha) induces transcription of Aldob [SIGNOR, TRRUST; PMID 16891307]
- Binding partners, no direction known: Aldob [HINT, HPRD; PMID 11679716, 12464284, 15733923]; Bbs1 [Lit-BM-17, SPIKE; PMID 18000879]; Bbs7 [Lit-BM-17, SPIKE; PMID 18000879]